Organism: Fusarium anthophilum. Proteins placed by automatic annotation (unreviewed entries).

Other members. Genes: FANTH_2553 (A0A8H4ZTC4)

Pathway: protein lipoylation via exogenous pathway (protein modification) in Fusarium anthophilum.
